Lysine degradation in Drosophila yakuba
Subsystem of Path2Models BMID000000140701, a genome-scale metabolic model of Drosophila yakuba. It holds 19 reactions and 38 genes.
The model assigns no subsystems; reactions are grouped by the KEGG pathway of their KEGG reaction, so a group may be only a fragment of its pathway. Arrows are two-way because the pipeline did not curate directions.

- H2O + crotonoyl-CoA(4-) ⇌ (S)-3-hydroxybutanoyl-CoA(4-) in the intracellular. (S)-3-Hydroxybutanoyl-CoA hydro-lyase (EC 4.2.1.-, 4.2.1.116, 4.2.1.17, 4.2.1.55), encoded by Mtpalpha [Dyak_GE10479] or Echs1 [Dyak_GE13337].
- CoA + acetoacetyl-CoA(4-) ⇌ 2 acetyl-CoA(4-) in the intracellular. Acetyl-CoA:acetyl-CoA C-acetyltransferase (EC 2.3.1.16, 2.3.1.9), encoded by Acat1 [Dyak_GE17503] or Acat2 [Dyak_GE21141].
- H2O + L-saccharopine + NADP(+) ⇌ H(+) + 2-oxoglutarate + NADPH + L-lysinium(1+) in the intracellular. N6-(L-1,3-Dicarboxypropyl)-L-lysine:NADP+ oxidoreductase (L-lysine-forming) (EC 1.5.1.7, 1.5.1.8), encoded by LKRSDH [Dyak_GE18334].
- CO(2) + succinate(2-) + carnitine ⇌ 2-oxoglutarate + dioxygen + 4-(trimethylammonio)butanoate in the intracellular. 4-Trimethylammoniobutanoate,2-oxoglutarate:oxygen oxidoreductase (3-hydroxylating) (EC 1.14.11.1), encoded by LOC6529966 [Dyak_GE13368] or LOC6524737 [Dyak_GE17150].
- H2O + NAD(+) + 4-trimethylammoniobutanal ⇌ 2 H(+) + NADH(2-) + 4-(trimethylammonio)butanoate in the intracellular. 4-Trimethylammoniobutanal:NAD+ 1-oxidoreductase (EC 1.2.1.3, 1.2.1.47), encoded by LOC6538330 [Dyak_GE10603] or Aldh [Dyak_GE18837] or Aldh7A1 [Dyak_GE22513].
- H2O + L-saccharopine + NAD(+) ⇌ H(+) + NADH(2-) + allysine zwitterion + L-glutamate in the intracellular. N6-(L-1,3-Dicarboxypropyl)-L-lysine:NAD+ oxidoreductase (EC 1.5.1.9), encoded by LKRSDH [Dyak_GE18334].
- H2O + allysine zwitterion + NAD(+) ⇌ 2 H(+) + NADH(2-) + L-2-aminoadipate in the intracellular. L-2-Aminoadipate-6-semialdehyde:NAD+ 6-oxidoreductase (EC 1.2.1.-, 1.2.1.31), encoded by Aldh7A1 [Dyak_GE22513].
- H2O + allysine zwitterion + NADP(+) ⇌ 2 H(+) + L-2-aminoadipate + NADPH in the intracellular. L-2-Aminoadipate-6-semialdehyde:NADP+ 6-oxidoreductase (EC 1.2.1.31), encoded by Aldh7A1 [Dyak_GE22513].
- H(+) + NADH(2-) + crotonoyl-CoA(4-) ⇌ butanoyl-CoA + NAD(+) in the intracellular. Butanoyl-CoA:(acceptor) 2,3-oxidoreductase (EC 1.3.1.44, 1.3.8.1, 1.3.99.2), encoded by Arc42 [Dyak_GE25631] or ACOX1 [Dyak_GE11899] or Acox57D-p [Dyak_GE12194] or Acox57D-d [Dyak_GE12195] or LOC6529699 [Dyak_GE12655] or LOC6525478 [Dyak_GE15692] or Acox3 [Dyak_GE18444] or Mcad [Dyak_GE21636] or Dyak_GE22545 or LOC6535022 [Dyak_GE22549].
- H2O + L-saccharopine + NAD(+) ⇌ H(+) + NADH(2-) + 2-oxoglutarate + L-lysinium(1+) in the intracellular. N6-(L-1,3-Dicarboxypropyl)-L-lysine:NAD+ oxidoreductase (L-lysine-forming) (EC 1.5.1.7), encoded by LKRSDH [Dyak_GE18334].
- CO(2) + succinate(2-) + 3-hydroxy-N(6),N(6),N(6)-trimethyl-L-lysine zwitterion ⇌ N(6),N(6),N(6)-trimethyl-L-lysine + 2-oxoglutarate + dioxygen in the intracellular. N6,N6,N6-Trimethyl-L-lysine,2-oxoglutarate:oxygen oxidoreductase (3-hydroxylating) (EC 1.14.11.8), encoded by Tmlh [Dyak_GE25077].
- CO(2) + H2O + succinate(2-) + a [procollagen]-5-hydroxy-L-lysine ⇌ 2-oxoglutarate + dioxygen + Protein lysine in the intracellular. Protein lysine,2-oxoglutarate:oxygen oxidoreductase (5-hydroxylating) (EC 1.14.11.4), encoded by Plod [Dyak_GE20228].
- H(+) + S-adenosyl-L-homocysteine + Protein N6-methyl-L-lysine ⇌ S-adenosyl-L-methionine + Protein lysine in the intracellular. R03875 (EC 2.1.1.43, 2.1.1.59, 2.1.1.60), encoded by gpp [Dyak_GE10220] or NSD [Dyak_GE10528] or egg [Dyak_GE11418] or Hmt4-20 [Dyak_GE16574] or G9a [Dyak_GE16600] or LOC6524485 [Dyak_GE16999] or Set2 [Dyak_GE17076] or ash1 [Dyak_GE22484] or Set8 [Dyak_GE24231] or Set1 [Dyak_GE25383] or Dyak_GE26056 or trx [Dyak_GE26459].
- S-adenosyl-L-homocysteine + protein N6,N6-dimethyl-L-lysine ⇌ S-adenosyl-L-methionine + Protein N6-methyl-L-lysine in the intracellular. S-adenosyl-L-methionine:cytochrome-c-L-lysine N6-methyltransferase (EC 2.1.1.43, 2.1.1.59, 2.1.1.60), encoded by gpp [Dyak_GE10220] or NSD [Dyak_GE10528] or egg [Dyak_GE11418] or Hmt4-20 [Dyak_GE16574] or G9a [Dyak_GE16600] or LOC6524485 [Dyak_GE16999] or Set2 [Dyak_GE17076] or ash1 [Dyak_GE22484] or Set8 [Dyak_GE24231] or Set1 [Dyak_GE25383] or Dyak_GE26056 or trx [Dyak_GE26459].
- S-adenosyl-L-homocysteine + Protein N6,N6,N6-trimethyl-L-lysine ⇌ S-adenosyl-L-methionine + protein N6,N6-dimethyl-L-lysine in the intracellular. S-adenosyl-L-methionine:cytochrome-c-L-lysine N6-methyltransferase (EC 2.1.1.43, 2.1.1.59, 2.1.1.60), encoded by gpp [Dyak_GE10220] or NSD [Dyak_GE10528] or egg [Dyak_GE11418] or Hmt4-20 [Dyak_GE16574] or G9a [Dyak_GE16600] or LOC6524485 [Dyak_GE16999] or Set2 [Dyak_GE17076] or ash1 [Dyak_GE22484] or Set8 [Dyak_GE24231] or Set1 [Dyak_GE25383] or Dyak_GE26056 or trx [Dyak_GE26459].
- H2O + L-saccharopine + NADP(+) ⇌ H(+) + allysine zwitterion + NADPH + L-glutamate in the intracellular. N6-(L-1,3-Dicarboxypropyl)-L-lysine:NADP+ oxidoreductase (EC 1.5.1.10, 1.5.1.9), encoded by LKRSDH [Dyak_GE18334].
- 2 H(+) + 2-oxoadipate(2-) + Enzyme N6-(lipoyl)lysine ⇌ CO(2) + [Dihydrolipoyllysine-residue succinyltransferase] S-glutaryldihydrolipoyllysine in the intracellular. 2-Oxoadipate:lipoamde 2-oxidoreductase(decarboxylating and acceptor-succinylating) (EC 1.2.4.2), encoded by Nc73EF [Dyak_GE19891] or LOC6532399 [Dyak_GE21169].
- dihydrolipoylprotein + glutaryl-CoA(5-) ⇌ CoA + [Dihydrolipoyllysine-residue succinyltransferase] S-glutaryldihydrolipoyllysine in the intracellular. Glutaryl-CoA:dihydrolipoamide S-succinyltransferase (EC 2.3.1.61), encoded by LOC6536624 [Dyak_GE26088].
- CO(2) + crotonoyl-CoA(4-) + a reduced electron-transfer flavoprotein ⇌ Electron-transferring flavoprotein + glutaryl-CoA(5-) in the intracellular. Glutaryl-CoA:(acceptor) 2,3-oxidoreductase (decarboxylating) (EC 1.3.8.6, 1.3.99.7), encoded by LOC6527081 [Dyak_GE18434].

Genes: Mtpalpha, Echs1, Acat1, Acat2, LKRSDH, LOC6529966, LOC6524737, Tmlh, gpp, NSD, egg, Hmt4-20, G9a, LOC6524485, Set2, ash1, Set8, Set1, Dyak_GE26056, trx, Plod, Aldh7A1, Nc73EF, LOC6532399, LOC6527081, LOC6538330, Aldh, LOC6536624, Arc42, ACOX1, Acox57D-p, Acox57D-d, LOC6529699, LOC6525478, Acox3, Mcad, Dyak_GE22545, LOC6535022